A KEGG organism pathway
Organism: Anaerostipes caccae (Prokaryotes > Bacteria > Clostridia > Anaerostipes)
Derived from the reference map by orthology, which does not show that the pathway is active here.

Reaction sequence 1
1) Uracil <=> 5,6-Dihydrouracil. 5,6-Dihydrouracil + NAD+ <=> Uracil + NADH + H+ (R00977, EC 1.3.1.1). Catalysed by dihydropyrimidine dehydrogenase (NAD+) subunit PreT: EYQ97_00715; dihydropyrimidine dehydrogenase (NAD+) subunit PreA: preA (EYQ97_00720).
2) 5,6-Dihydrouracil <=> 3-Ureidopropionate. 5,6-Dihydrouracil + H2O <=> 3-Ureidopropionate (R02269, EC 3.5.2.2). Catalysed by dihydropyrimidinase: hydA (EYQ97_00725), hydA (EYQ97_05570).
3) 3-Ureidopropionate => beta-Alanine. 3-Ureidopropionate + H2O <=> beta-Alanine + CO2 + Ammonia (R00905, EC 3.5.1.6). Catalysed by beta-ureidopropionase / N-carbamoyl-L-amino-acid hydrolase: EYQ97_00740.
4) New starting compound: Thymine <=> (R)-5,6-Dihydrothymine. (R)-5,6-Dihydrothymine + NAD+ <=> Thymine + NADH + H+ (R11026, EC 1.3.1.1). Catalysed by dihydropyrimidine dehydrogenase (NAD+) subunit PreT: EYQ97_00715; dihydropyrimidine dehydrogenase (NAD+) subunit PreA: preA.
5) (R)-5,6-Dihydrothymine <=> (R)-3-Ureidoisobutyrate. (R)-5,6-Dihydrothymine + H2O <=> (R)-3-Ureidoisobutyrate (R03055, EC 3.5.2.2). Catalysed by dihydropyrimidinase: hydA.
6) (R)-3-Ureidoisobutyrate => (R)-3-Amino-2-methylpropanoate. (R)-3-Ureidoisobutyrate + H2O <=> (R)-3-Amino-2-methylpropanoate + CO2 + Ammonia (R04666, EC 3.5.1.6). Catalysed by beta-ureidopropionase / N-carbamoyl-L-amino-acid hydrolase: EYQ97_00740.

Reaction sequence 2
1) L-Glutamine => Carbamoyl phosphate. 2 ATP + L-Glutamine + HCO3- + H2O <=> 2 ADP + Orthophosphate + L-Glutamate + Carbamoyl phosphate (R00575, EC 6.3.5.5). Catalysed by carbamoyl-phosphate synthase large subunit: carB (EYQ97_04735); carbamoyl-phosphate synthase small subunit: EYQ97_04730.
2) Carbamoyl phosphate => N-Carbamoyl-L-aspartate. Carbamoyl phosphate + L-Aspartate <=> Orthophosphate + N-Carbamoyl-L-aspartate (R01397, EC 2.1.3.2). Catalysed by aspartate carbamoyltransferase catalytic subunit: pyrB (EYQ97_07875); aspartate carbamoyltransferase regulatory subunit: EYQ97_07880.
3) N-Carbamoyl-L-aspartate <=> (S)-Dihydroorotate. (S)-Dihydroorotate + H2O <=> N-Carbamoyl-L-aspartate (R01993, EC 3.5.2.3). Catalysed by dihydroorotase: EYQ97_04935.
4) (S)-Dihydroorotate <=> Orotate. (S)-Dihydroorotate + NAD+ <=> Orotate + H+ + NADH (R01869, EC 1.3.1.14). Catalysed by dihydroorotate dehydrogenase electron transfer subunit: EYQ97_04985; dihydroorotate dehydrogenase (NAD+) catalytic subunit: EYQ97_04990.
5) Orotate + 5-Phospho-alpha-D-ribose 1-diphosphate <=> Orotidine 5'-phosphate. Orotidine 5'-phosphate + Diphosphate <=> Orotate + 5-Phospho-alpha-D-ribose 1-diphosphate (R01870, EC 2.4.2.10). Catalysed by orotate phosphoribosyltransferase: EYQ97_05000.
6) Orotidine 5'-phosphate => UMP. Orotidine 5'-phosphate <=> UMP + CO2 (R00965, EC 4.1.1.23). Catalysed by orotidine-5'-phosphate decarboxylase: pyrF (EYQ97_04980).

Reaction sequence 3 (genes listed for only part of it)
1) UDP => dUDP. dUDP + Thioredoxin disulfide + H2O <=> Thioredoxin + UDP (R02018, EC 1.17.4.1). Catalysed by ribonucleoside-diphosphate reductase alpha chain: EYQ97_01310; ribonucleoside-diphosphate reductase beta chain: EYQ97_01305.
2) dUDP <=> dUTP. Reaction R02331. No gene is listed for this step.
3) dUTP => dUMP. dUTP + H2O <=> dUMP + Diphosphate (R02100, EC 3.6.1.23). Catalysed by dUTP diphosphatase: EYQ97_00225.
4) dUMP => dTMP. dUMP + 5,10-Methylenetetrahydrofolate <=> Dihydrofolate + dTMP (R02101, EC 2.1.1.45). Catalysed by thymidylate synthase: thyA (EYQ97_04575).
5) dTMP => dTDP. ATP + dTMP <=> ADP + dTDP (R02094, EC 2.7.4.9). Catalysed by dTMP kinase: EYQ97_17105.
6) dTDP <=> dTTP. Reaction R02093. No gene is listed for this step.

Reaction sequence 4 (genes listed for only part of it)
1) UMP <=> UDP. ATP + UMP <=> ADP + UDP (R00158, EC 2.7.4.22). Catalysed by uridylate kinase: pyrH (EYQ97_08645).
2) UDP <=> UTP. Reaction R00156. No gene is listed for this step.
3) UTP => CTP. ATP + UTP + Ammonia <=> ADP + Orthophosphate + CTP (R00571, EC 6.3.4.2). Catalysed by CTP synthase: EYQ97_02365. Alternatively: ATP + UTP + L-Glutamine + H2O <=> ADP + Orthophosphate + CTP + L-Glutamate (R00573, EC 6.3.4.2). Catalysed by CTP synthase: EYQ97_02365.
4) CTP <=> CDP. Reaction R00570. No gene is listed for this step.

Further reactions
- Uracil => UMP. UMP + Diphosphate <=> Uracil + 5-Phospho-alpha-D-ribose 1-diphosphate (R00966, EC 2.4.2.9). Catalysed by uracil phosphoribosyltransferase: EYQ97_04525.
- UMP => Uridine. UMP + H2O <=> Uridine + Orthophosphate (R00963, EC 3.1.3.5). Catalysed by 5'-nucleotidase / UDP-sugar diphosphatase: EYQ97_07280.
- Uridine => UMP. ATP + Uridine <=> ADP + UMP (R00964, EC 2.7.1.48). Catalysed by uridine kinase: EYQ97_10350.
- Uridine => UMP. UTP + Uridine <=> UDP + UMP (R00967). Catalysed by uridine kinase: EYQ97_10350.
- Uridine => UMP. GTP + Uridine <=> GDP + UMP (R00968, EC 2.7.1.48). Catalysed by uridine kinase: EYQ97_10350.
- Uridine => UMP. ITP + Uridine <=> IDP + UMP (R00970). Catalysed by uridine kinase: EYQ97_10350.
- Uridine <=> Uracil. Uridine + Orthophosphate <=> Uracil + alpha-D-Ribose 1-phosphate (R01876, EC 2.4.2.2). Catalysed by pyrimidine-nucleoside phosphorylase: EYQ97_00260.
- Uridine => UMP. dGTP + Uridine <=> dGDP + UMP (R01880). Catalysed by uridine kinase: EYQ97_10350.
- Uridine => UMP. dTTP + Uridine <=> dTDP + UMP (R02097). Catalysed by uridine kinase: EYQ97_10350.
- Uridine => UMP. dCTP + Uridine <=> dCDP + UMP (R02327). Catalysed by uridine kinase: EYQ97_10350.
- Uridine => UMP. dUTP + Uridine <=> dUDP + UMP (R02332). Catalysed by uridine kinase: EYQ97_10350.
- dUMP => dUDP. ATP + dUMP <=> ADP + dUDP (R02098, EC 2.7.4.9). Catalysed by dTMP kinase: EYQ97_17105.
- dUMP => Deoxyuridine. dUMP + H2O <=> Deoxyuridine + Orthophosphate (R02102, EC 3.1.3.5). Catalysed by 5'-nucleotidase / UDP-sugar diphosphatase: EYQ97_07280.
- Deoxyuridine <=> Uracil. Deoxyuridine + Orthophosphate <=> Uracil + 2-Deoxy-D-ribose 1-phosphate (R02484, EC 2.4.2.2). Catalysed by pyrimidine-nucleoside phosphorylase: EYQ97_00260.
- dTMP => Thymidine. dTMP + H2O <=> Thymidine + Orthophosphate (R01569, EC 3.1.3.5). Catalysed by 5'-nucleotidase / UDP-sugar diphosphatase: EYQ97_07280.
- Thymidine <=> Thymine + 2-Deoxy-D-ribose 1-phosphate. Thymidine + Orthophosphate <=> Thymine + 2-Deoxy-D-ribose 1-phosphate (R01570, EC 2.4.2.2). Catalysed by pyrimidine-nucleoside phosphorylase: EYQ97_00260.
- dTTP => dTMP. dTTP + H2O <=> dTMP + Diphosphate (R11323, EC 3.6.1.-). Catalysed by nucleoside triphosphate pyrophosphatase: EYQ97_11860.
- UTP => UMP. UTP + H2O <=> UMP + Diphosphate (R00662, EC 3.6.1.-). Catalysed by nucleoside triphosphate pyrophosphatase: EYQ97_11860.
- UTP => dUTP. UTP + Formate <=> dUTP + CO2 + H2O (R11635, EC 1.1.98.6). Catalysed by ribonucleoside-triphosphate reductase (formate): nrdD (EYQ97_00310), EYQ97_01875, nrdD (EYQ97_09475).
- CTP => CMP. CTP + H2O <=> CMP + Diphosphate (R00515, EC 3.6.1.-). Catalysed by nucleoside triphosphate pyrophosphatase: EYQ97_11860.
- Cytosine <=> Cytidine. Cytidine + Orthophosphate <=> Cytosine + alpha-D-Ribose 1-phosphate (R02296, EC 2.4.2.2). Catalysed by pyrimidine-nucleoside phosphorylase: EYQ97_00260.
- Cytidine => CMP. ATP + Cytidine <=> ADP + CMP (R00513, EC 2.7.1.48). Catalysed by uridine kinase: EYQ97_10350.
- CMP => Cytidine. CMP + H2O <=> Cytidine + Orthophosphate (R00511, EC 3.1.3.5). Catalysed by 5'-nucleotidase / UDP-sugar diphosphatase: EYQ97_07280.
- Cytidine => CMP. UTP + Cytidine <=> UDP + CMP (R00516). Catalysed by uridine kinase: EYQ97_10350.
- CMP <=> CDP. ATP + CMP <=> ADP + CDP (R00512, EC 2.7.4.25). Catalysed by CMP/dCMP kinase: EYQ97_08440, EYQ97_10980.
- CDP => dCDP. dCDP + Thioredoxin disulfide + H2O <=> Thioredoxin + CDP (R02024, EC 1.17.4.1). Catalysed by ribonucleoside-diphosphate reductase alpha chain: EYQ97_01310; ribonucleoside-diphosphate reductase beta chain: EYQ97_01305.
- dCMP => dUMP. dCMP + H2O <=> dUMP + Ammonia (R01663, EC 3.5.4.12). Catalysed by dCMP deaminase: EYQ97_02025.
- dCMP => Deoxycytidine. dCMP + H2O <=> Deoxycytidine + Orthophosphate (R01664, EC 3.1.3.5). Catalysed by 5'-nucleotidase / UDP-sugar diphosphatase: EYQ97_07280.
- dCMP <=> dCDP. ATP + dCMP <=> ADP + dCDP (R01665, EC 2.7.4.25). Catalysed by CMP/dCMP kinase: EYQ97_08440, EYQ97_10980.
- Deoxycytidine => Deoxyuridine. Deoxycytidine + H2O <=> Deoxyuridine + Ammonia (R02485, EC 3.5.4.5). Catalysed by cytidine deaminase: cdd (EYQ97_06475).
- Cytidine => CMP. GTP + Cytidine <=> GDP + CMP (R00517, EC 2.7.1.48). Catalysed by uridine kinase: EYQ97_10350.
- Cytidine => CMP. dATP + Cytidine <=> dADP + CMP (R01548). Catalysed by uridine kinase: EYQ97_10350.
- Cytidine => Uridine. Cytidine + H2O <=> Uridine + Ammonia (R01878, EC 3.5.4.5). Catalysed by cytidine deaminase: cdd.
- Cytidine => CMP. dGTP + Cytidine <=> dGDP + CMP (R02091). Catalysed by uridine kinase: EYQ97_10350.
- Cytidine => CMP. dCTP + Cytidine <=> dCDP + CMP (R02371). Catalysed by uridine kinase: EYQ97_10350.
- Cytidine => CMP. dUTP + Cytidine <=> dUDP + CMP (R02372). Catalysed by uridine kinase: EYQ97_10350.
- CTP => dCTP. CTP + Formate <=> dCTP + CO2 + H2O (R11636, EC 1.1.98.6). Catalysed by ribonucleoside-triphosphate reductase (formate): nrdD, EYQ97_01875.

The pathway described above: Pyrimidine metabolism - Anaerostipes caccae
KEGG pathway acac00240
Class: Metabolism > Nucleotide metabolism

Modules complete in this genome
- Pyrimidine degradation, uracil => beta-alanine, thymine => 3-aminoisobutanoate (M00046)
- De novo pyrimidine biosynthesis, glutamine (+ PRPP) => UMP (M00051)
